Organism: Oryza sativa Kitaake
Source: MapMan bin assignment (PLAZA 5.0)

Genes assigned to this bin (3):
- OsKitaake12g204600
- OsKitaake03g079100
- OsKitaake09g157600

MapMan bin: Cell cycle organisation > mitosis and meiosis > meiotic recombination > meiotic initiation > homolog pairing factor (ASY1)
Identifier: 13.3.5.1.4
Parent bin: Cell cycle organisation > mitosis and meiosis > meiotic recombination > meiotic initiation
